DERL3: predicted functional interactions
Reactome functional interaction network. Organism: Homo sapiens.

- DERL3 has a predicted functional interaction (classifier score) with DERL1 (0.88), ERN1 (0.89), SDF2L1 (0.89), SEL1L (0.94), SERP1 (0.88), UBE2J1 (0.91), UBXN8 (0.88).